Protein translocation > endoplasmic reticulum > GET post-translational insertion system > component GET1
Citrus clementina, MapMan bin assignment (PLAZA 5.0)

Identifier: 23.3.2.2
Parent bin: Protein translocation > endoplasmic reticulum > GET post-translational insertion system

Genes assigned to this bin (1):
- LOC18050794 (uncharacterized LOC18050794)
